A KEGG organism pathway
Organism: Mycobacterium paraterrae (Prokaryotes > Bacteria > Actinomycetota > Mycobacterium)
The steps and any description are KEGG's general ones. This genome's genes are matched to them by orthology.

## Reaction sequence 1
(1) L-Aspartate => 4-Phospho-L-aspartate. ATP + L-Aspartate <=> ADP + 4-Phospho-L-aspartate (R00480, EC 2.7.2.4). Catalysed by aspartate kinase: MKK62_01090.
(2) 4-Phospho-L-aspartate => L-Aspartate 4-semialdehyde. L-Aspartate 4-semialdehyde + Orthophosphate + NADP+ <=> 4-Phospho-L-aspartate + NADPH + H+ (R02291, EC 1.2.1.11). Catalysed by aspartate-semialdehyde dehydrogenase: MKK62_01095.
(3) L-Aspartate 4-semialdehyde <=> L-Homoserine. L-Homoserine + NAD+ <=> L-Aspartate 4-semialdehyde + NADH + H+ (R01773, EC 1.1.1.3). Catalysed by homoserine dehydrogenase: MKK62_07220. Alternatively: L-Homoserine + NADP+ <=> L-Aspartate 4-semialdehyde + NADPH + H+ (R01775, EC 1.1.1.3). Catalysed by homoserine dehydrogenase: MKK62_07220.
(4) L-Homoserine => O-Phospho-L-homoserine. ATP + L-Homoserine <=> ADP + O-Phospho-L-homoserine (R01771, EC 2.7.1.39). Catalysed by homoserine kinase: thrB (MKK62_07230).
(5) O-Phospho-L-homoserine => L-Threonine. O-Phospho-L-homoserine + H2O <=> L-Threonine + Orthophosphate (R01466, EC 4.2.3.1). Catalysed by threonine synthase: thrC (MKK62_07225).

## Reaction sequence 2
(1) 3-Phospho-D-glycerate <=> 3-Phosphonooxypyruvate. 3-Phospho-D-glycerate + NAD+ <=> 3-Phosphonooxypyruvate + NADH + H+ (R01513, EC 1.1.1.95). Catalysed by D-3-phosphoglycerate dehydrogenase / 2-oxoglutarate reductase: MKK62_09765, serA (MKK62_16485), MKK62_19885.
(2) 3-Phosphonooxypyruvate <=> O-Phospho-L-serine. O-Phospho-L-serine + 2-Oxoglutarate <=> 3-Phosphonooxypyruvate + L-Glutamate (R04173, EC 2.6.1.52). Catalysed by phosphoserine aminotransferase: serC (MKK62_04230).
(3) O-Phospho-L-serine => L-Serine. O-Phospho-L-serine + H2O <=> L-Serine + Orthophosphate (R00582, EC 3.1.3.3). Catalysed by phosphoserine phosphatase: serB (MKK62_16925), MKK62_18030.

## Reaction sequence 3
(1) Glycine + Lipoylprotein <=> [Protein]-S8-aminomethyldihydrolipoyllysine + CO2 (R03425, EC 1.4.4.2). Catalysed by glycine cleavage system P protein (glycine dehydrogenase): gcvP (MKK62_12245).
(2) [Protein]-S8-aminomethyldihydrolipoyllysine + Tetrahydrofolate <=> Dihydrolipoylprotein + 5,10-Methylenetetrahydrofolate + Ammonia (R04125, EC 2.1.2.10). Catalysed by glycine cleavage system T protein (aminomethyltransferase): gcvT (MKK62_10355).
(3) Dihydrolipoylprotein => Lipoylprotein. Dihydrolipoylprotein + NAD+ <=> Lipoylprotein + NADH + H+ (R03815, EC 1.8.1.4). Catalysed by dihydrolipoyl dehydrogenase: lpdA (MKK62_21480).
(4) From the substrate of step 2: Glycine + Tetrahydrofolate => Ammonia + 5,10-Methylenetetrahydrofolate. Glycine + Tetrahydrofolate + NAD+ <=> 5,10-Methylenetetrahydrofolate + Ammonia + CO2 + NADH + H+ (R01221, EC 1.4.1.27). Catalysed by glycine cleavage system P protein (glycine dehydrogenase): gcvP; dihydrolipoyl dehydrogenase: lpdA; glycine cleavage system T protein (aminomethyltransferase): gcvT; glycine cleavage system H protein: gcvH (MKK62_12220).

## Further reactions
- Glycine <=> L-Serine. 5,10-Methylenetetrahydrofolate + Glycine + H2O <=> Tetrahydrofolate + L-Serine (R00945, EC 2.1.2.1). Catalysed by glycine hydroxymethyltransferase: MKK62_05670.
- L-Serine => Pyruvate. L-Serine <=> Pyruvate + Ammonia (R00220, EC 4.3.1.19). Catalysed by threonine dehydratase: ilvA (MKK62_13310).
- L-Serine + L-Homocysteine => L-Cystathionine. L-Serine + L-Homocysteine <=> L-Cystathionine + H2O (R01290, EC 4.2.1.22). Catalysed by cystathionine beta-synthase: MKK62_05580.
- Aminoacetone => Methylglyoxal. Aminoacetone + H2O + Oxygen <=> Methylglyoxal + Ammonia + Hydrogen peroxide (R02529, EC 1.4.3.4). Catalysed by monoamine oxidase: MKK62_17765.
- L-Threonine => 2-Oxobutanoate. L-Threonine <=> 2-Oxobutanoate + Ammonia (R00996, EC 4.3.1.19). Catalysed by threonine dehydratase: ilvA.
- L-Serine => L-Cysteine. L-Serine + Hydrogen sulfide <=> L-Cysteine + H2O (R00891, EC 4.2.1.22). Catalysed by cystathionine beta-synthase: MKK62_05580.
- L-Serine => Phosphatidylserine. CDP-diacylglycerol + L-Serine <=> CMP + Phosphatidylserine (R01800, EC 2.7.8.8). Catalysed by CDP-diacylglycerol---serine O-phosphatidyltransferase: MKK62_21655.
- L-Serine => L-Tryptophan. L-Serine + Indoleglycerol phosphate <=> L-Tryptophan + D-Glyceraldehyde 3-phosphate + H2O (R02722, EC 4.2.1.20). Catalysed by tryptophan synthase alpha chain: trpA (MKK62_11305); tryptophan synthase beta chain: trpB (MKK62_11300).
- D-Glycerate => 2-Phospho-D-glycerate. D-Glycerate + ATP <=> 2-Phospho-D-glycerate + ADP (R08572, EC 2.7.1.165). Catalysed by glycerate 2-kinase: MKK62_10385.
- 2-Phospho-D-glycerate <=> 3-Phospho-D-glycerate (R01518, EC 5.4.2.11). Catalysed by 2,3-bisphosphoglycerate-dependent phosphoglycerate mutase: MKK62_21325.

Name of this pathway: Glycine, serine and threonine metabolism - Mycobacterium paraterrae
KEGG pathway mpaa00260
Class: Metabolism > Amino acid metabolism

## Modules complete in this genome
- Serine biosynthesis, glycerate-3P => serine (M00020)
- Threonine biosynthesis, aspartate => homoserine => threonine (M00018)
- Glycine cleavage system (M00621)
